# beta-Alanine metabolism - Bartonella henselae Houston-1
KEGG pathway bhe00410
Organism: Bartonella henselae Houston-1 (Prokaryotes > Bacteria > Alphaproteobacteria > Bartonella)
Derived from the reference map by orthology, which does not show that the pathway is active here.
Class: Metabolism > Metabolism of other amino acids

Reactions:
- beta-Alanine => Pantothenate. ATP + (R)-Pantoate + beta-Alanine <=> AMP + Diphosphate + Pantothenate (R02473, EC 6.3.2.1). Catalysed by pantoate--beta-alanine ligase: panC (BH05120).
- 3-Aminopropanal => beta-Alanine. 3-Aminopropanal + NAD+ + H2O <=> beta-Alanine + NADH + H+ (R00904, EC 1.2.1.3). Catalysed by aldehyde dehydrogenase (NAD+): aldA (BH03830).
- 4-Aminobutyraldehyde => 4-Aminobutanoate. 4-Aminobutyraldehyde + NAD+ + H2O <=> 4-Aminobutanoate + NADH + H+ (R02549, EC 1.2.1.3). Catalysed by aldehyde dehydrogenase (NAD+): aldA.
